Adenosylcobalamin biosynthesis in Oceanispirochaeta crateris

Class: Cofactor biosynthesis. Proteins placed by automatic annotation (unreviewed entries).

Sub-pathway: adenosylcobalamin from cob(II)yrinate a,c-diamide
Step 2 of 7: corrinoid adenosyltransferase (EC 2.5.1.17). Genes: EXM22_14485 (A0A5C1QP53)
  2 cob(II)yrinate a,c diamide + reduced [electron-transfer flavoprotein] + 2 ATP = 2 adenosylcob(III)yrinate a,c-diamide + 2 triphosphate + oxidized [electron-transfer flavoprotein] + 3 H(+) [RHEA:11528]
  2 cob(II)alamin + reduced [electron-transfer flavoprotein] + 2 ATP = 2 adenosylcob(III)alamin + 2 triphosphate + oxidized [electron-transfer flavoprotein] + 3 H(+) [RHEA:28671]
Step 5 of 7: adenosylcobinamide-phosphate guanylyltransferase (EC 2.7.7.62); adenosylcobinamide kinase (EC 2.7.1.156). Genes: EXM22_05755 (A0A5C1QJ75)
  adenosylcob(III)inamide phosphate + GTP + H(+) = adenosylcob(III)inamide-GDP + diphosphate [RHEA:22712]
  adenosylcob(III)inamide + GTP = adenosylcob(III)inamide phosphate + GDP + H(+) [RHEA:15765]
  adenosylcob(III)inamide + ATP = adenosylcob(III)inamide phosphate + ADP + H(+) [RHEA:15769]
Step 7 of 7: adenosylcobinamide-GDP ribazoletransferase (EC 2.7.8.26). Genes: cobS (EXM22_05745, A0A5C1QHB1)
  alpha-ribazole 5'-phosphate + adenosylcob(III)inamide-GDP = adenosylcob(III)alamin 5'-phosphate + GMP + H(+) [RHEA:23560]
  alpha-ribazole + adenosylcob(III)inamide-GDP = adenosylcob(III)alamin + GMP + H(+) [RHEA:16049]

Not placed at a step:
Other members. Genes: cobD (EXM22_05765, A0A5C1QK13), cobQ (EXM22_13175, A0A5C1QQN8)
